Organism: Medicago truncatula
Source: MapMan bin assignment (PLAZA 5.0)

Genes assigned to this bin (1):
- Medtr8g087950

MapMan bin: RNA processing > RNA surveillance > exosome complex > associated co-factor activities > SUPERKILLER (SKI) regulation complex > associated EXO9 interaction GTPase (SKI7)
Identifier: 16.4.1.2.6.4
Parent bin: RNA processing > RNA surveillance > exosome complex > associated co-factor activities > SUPERKILLER (SKI) regulation complex
